One subsystem of 293424.9 (emmamglass/bacterialvaginosis_interactions), a genome-scale metabolic model of uncultured Gardnerella sp.: 6 reactions and 5 genes.
The model file names no subsystems; reactions are grouped by the subsystem or pathway that their identifiers have in BiGG, VMH, KEGG or MetaCyc, so a group may be only a fragment of its pathway.
Gene identifiers with a prefix, such as atm:ANT_25940, appear to be sequence matches in KEGG and can belong to other species.

1. 5-fluorouridine:phosphate alpha-D-ribosyltransferase, EC 2.4.2.3
   5-FU + Ribose 1-phosphate -> 5-Fluorouridine + Phosphate  (cytosol)
   Genes: atm:ANT_25940

2. 6-Methylthiopurine 5'-Monophosphate Ribonucleotide:Diphosphate Phospho-D-Ribosyltransferase, EC 2.4.2.8
   6-Methylmercaptopurine + PRPP <-> 6-Methylthioinosine-5'-monophosphate + PPi + H+  (cytosol)
   Genes: gva:HMPREF0424_1133

3. 6-Thioinosine 5'-Monophosphate:Diphosphate Phospho-D-Ribosyltransferase, EC 2.4.2.8
   Mercaptopurine + PRPP <-> 6-Thioinosine 5'-monophosphate + PPi + H+  (cytosol)
   Genes: gva:HMPREF0424_1133

4. 6-thioinosine 5'-monophosphate:NAD+ oxidoreductase, EC 1.1.1.205
   6-Thioinosine 5'-monophosphate + H2O + NAD <-> 6-Thioxanthine 5'-monophosphate + NADH + H+  (cytosol)
   Genes: gva:HMPREF0424_1082 or gva:HMPREF0424_0814

5. 6-Thioxanthine 5'-Monophosphate:L-Glutamine Amido-Ligase (Amp-Forming), EC 6.3.5.2
   6-Thioxanthine 5'-monophosphate + H2O + ATP + L-Glutamine <-> 6-Thioguanosine monophosphate + PPi + AMP + L-Glutamate + 3 H+  (cytosol)
   Genes: gva:HMPREF0424_0626

6. 6-Thioguanosine Monophosphate:Diphosphate Phospho-D-Ribosyltransferase, EC 2.4.2.8
   Thioguanine + PRPP <-> PPi + H+ + 6-Thioguanosine monophosphate  (cytosol)
   Genes: gva:HMPREF0424_1133

Subsystem: Drug metabolism - other enzymes